D-mannose degradation II

Organism: Solanum pennellii
Source: SpennelliiCyc enzyme list, placed on PMN pathways by enzyme name (computationally predicted pathway/genome database)

Identifier: PWY3O-1743
Synonyms: manoscat
Pathway class: D-Mannose-Degradation
Linked pathways: β-D-fructofuranose 6-phosphate -> glycolysis
Evidence in the reference record: computational
References: PMID 17248750

Reactions in order:
1. D-mannopyranose + ATP => D-mannopyranose 6-phosphate + ADP + H+ (EC 2.7.1.7; MANNKIN-RXN)
   no enzyme is linked to this step in the database
2. D-mannopyranose 6-phosphate <=> β-D-fructofuranose 6-phosphate (EC 5.3.1.8; MANNPISOM-RXN)
   enzyme: mannose-6-phosphate isomerase, encoded by Sopen02g014290, Sopen02g030780, Sopen06g020210

Genes (3): Sopen02g014290, Sopen02g030780, Sopen06g020210
